Ubiquinone biosynthesis in Sphingomonas adhaesiva

Class: Cofactor biosynthesis. Proteins placed by automatic annotation (unreviewed entries).

Member: 4-hydroxybenzoate polyprenyltransferase (EC 2.5.1.39). Genes: ubiA (COA07_14255, A0A2A4I6K5)
  all-trans-octaprenyl diphosphate + 4-hydroxybenzoate = 4-hydroxy-3-(all-trans-octaprenyl)benzoate + diphosphate [RHEA:27782]
Member: 2-methoxy-6-polyprenyl-1,4-benzoquinol methylase (EC 2.1.1.201); demethylmenaquinone methyltransferase (EC 2.1.1.163). Genes: ubiE (COA07_00120, A0A2A4ICD7)
  a 2-methoxy-6-(all-trans-polyprenyl)benzene-1,4-diol + S-adenosyl-L-methionine = a 5-methoxy-2-methyl-3-(all-trans-polyprenyl)benzene-1,4-diol + S-adenosyl-L-homocysteine + H(+) [RHEA:28286]
  a 2-demethylmenaquinol + S-adenosyl-L-methionine = a menaquinol + S-adenosyl-L-homocysteine + H(+) [RHEA:42640]
Member: 3-demethylubiquinol 3-O-methyltransferase (EC 2.1.1.64); 2-polyprenyl-6-hydroxyphenol methylase (EC 2.1.1.222). Genes: ubiG (COA07_11415, A0A2A4I610)
  a 3-demethylubiquinol + S-adenosyl-L-methionine = a ubiquinol + S-adenosyl-L-homocysteine + H(+) [RHEA:44380]
  a 3-(all-trans-polyprenyl)benzene-1,2-diol + S-adenosyl-L-methionine = a 2-methoxy-6-(all-trans-polyprenyl)phenol + S-adenosyl-L-homocysteine + H(+) [RHEA:31411]
Member: 3-demethoxyubiquinol 3-hydroxylase (EC 1.14.99.60). Genes: coq7 (COA07_09570, A0A2A4IAL7)
  a 5-methoxy-2-methyl-3-(all-trans-polyprenyl)benzene-1,4-diol + AH2 + O2 = a 3-demethylubiquinol + A + H2O [RHEA:50908]
Other members. Genes: COA07_12300 (A0A2A4I7C9), ubiB (COA07_00115, A0A2A4IA28)
